A KEGG organism pathway
Organism: Petromyzon marinus (sea lamprey) (Eukaryotes > Animals > other Vertebrates > Jawless fishes)
Genes are placed on KEGG's reference pathway by orthology. The organism may not use every step.

Genes
* PIKFYVE (116948267): 1-phosphatidylinositol 3-phosphate 5-kinase isoform X1 [K00921; EC 2.7.1.150]
* 116940204: putative lysosomal acid lipase/cholesteryl ester hydrolase isoform X1 [K01052; EC 3.1.1.13]
* 116940799: lysosomal thioesterase PPT2-like [K01074; EC 3.1.2.22]
* PPT1 (116942358): palmitoyl-protein thioesterase 1 [K01074; EC 3.1.2.22]
* 116944954: lysosomal thioesterase PPT2-B-like [K01074; EC 3.1.2.22]
* PPT2 (116953169): lysosomal thioesterase PPT2 [K01074; EC 3.1.2.22]
* NAGPA (116952153): N-acetylglucosamine-1-phosphodiester alpha-N-acetylglucosaminidase isoform X1 [K01125; EC 3.1.4.45]
* GALNS (116944099): N-acetylgalactosamine-6-sulfatase [K01132; EC 3.1.6.4]
* ARSA (116939991): arylsulfatase A [K01134; EC 3.1.6.8]
* ARSB (116943360): arylsulfatase B-like [K01135; EC 3.1.6.12]
* IDS (116937587): iduronate 2-sulfatase isoform X1 [K01136; EC 3.1.6.13]
* GNS (116947413): N-acetylglucosamine-6-sulfatase-like [K01137; EC 3.1.6.14]
* 116951244: N-acetylglucosamine-6-sulfatase-like [K01137; EC 3.1.6.14]
* 116943714: deoxyribonuclease-2-alpha-like isoform X1 [K01158; EC 3.1.22.1]
* 116944885: sialidase-1-like isoform X1 [K01186; EC 3.2.1.18]
* NEU1 (116948059): sialidase-1 [K01186; EC 3.2.1.18]
* GLA (116943621): alpha-galactosidase A [K01189; EC 3.2.1.22]
* MANBA (116951065): beta-mannosidase isoform X1 [K01192; EC 3.2.1.25]
* GUSB (116939184): beta-glucuronidase [K01195; EC 3.2.1.31]
* 116942361: hyaluronidase-2-like [K01197; EC 3.2.1.35]
* HYAL2 (116947407): hyaluronidase-2 [K01197; EC 3.2.1.35]
* 116949404: hyaluronidase-1-like isoform X1 [K01197; EC 3.2.1.35]
* GBA1 (116942047): lysosomal acid glucosylceramidase isoform X1 [K01201; EC 3.2.1.45]
* GALC (116940702): galactocerebrosidase [K01202; EC 3.2.1.46]
* NAGA (116946153): alpha-N-acetylgalactosaminidase [K01204; EC 3.2.1.49]
* NAGLU (116938730): alpha-N-acetylglucosaminidase [K01205; EC 3.2.1.50]
* 116948200: alpha-N-acetylglucosaminidase-like [K01205; EC 3.2.1.50]
* FUCA1 (116945167): tissue alpha-L-fucosidase [K01206; EC 3.2.1.51]
* IDUA (116940635): alpha-L-iduronidase isoform X1 [K01217; EC 3.2.1.76]
* 116949405: dipeptidyl peptidase 1-like [K01275; EC 3.4.14.1]
* 116955225: dipeptidyl peptidase 1-like [K01275; EC 3.4.14.1]
* TPP1 (116947684): tripeptidyl-peptidase 1 [K01279; EC 3.4.14.9]
* CTSB (116957794): LOW QUALITY PROTEIN: cathepsin B [K01363; EC 3.4.22.1]
* 116938938: cathepsin L1-like [K01365; EC 3.4.22.15]
* 116942058: cathepsin L1-like [K01365; EC 3.4.22.15]
* 116944540: cathepsin L1-like [K01365; EC 3.4.22.15]
* 116950702: cathepsin L1-like [K01365; EC 3.4.22.15]
* 116950795: cathepsin L1-like [K01365; EC 3.4.22.15]
* 116950832: cathepsin L1-like [K01365; EC 3.4.22.15]
* 116950833: cathepsin L1-like [K01365; EC 3.4.22.15]
* 116954983: cathepsin L1-like isoform X1 [K01365; EC 3.4.22.15]
* 116955482: cathepsin L1-like [K01365; EC 3.4.22.15]
* LGMN (116943246): legumain [K01369; EC 3.4.22.34]
* 116948246: legumain-like [K01369; EC 3.4.22.34]
* CTSF (116954015): cathepsin F [K01373; EC 3.4.22.41]
* CTSO (116953250): cathepsin O isoform X1 [K01374; EC 3.4.22.42]
* CTSD (116944446): cathepsin D [K01379; EC 3.4.23.5]
* 116952220: cathepsin D-like [K01379; EC 3.4.23.5]
* AGA (116953159): N(4)-(beta-N-acetylglucosaminyl)-L-asparaginase isoform X1 [K01444; EC 3.5.1.26]
* SGSH (116949682): N-sulphoglucosamine sulphohydrolase [K01565; EC 3.10.1.1]
* 116946645: V-type H+-transporting ATPase subunit H [K02144]
* ATP6V1H (116951608): V-type H+-transporting ATPase subunit H [K02144]
* ATP6V1A (116955892): V-type proton ATPase catalytic subunit A [K02145; EC 7.1.2.2]
* 116952180: V-type H+-transporting ATPase subunit d [K02146]
* 116937901: V-type proton ATPase subunit B-like [K02147]
* 116940570: V-type proton ATPase subunit B, brain isoform [K02147]
* ATP6V1C1 (116941701): V-type H+-transporting ATPase subunit C [K02148]
* 116946594: V-type H+-transporting ATPase subunit C [K02148]
* ATP6V1D (116944390): V-type H+-transporting ATPase subunit D [K02149]
* 116945471: V-type H+-transporting ATPase subunit E [K02150]
* 116952381: V-type H+-transporting ATPase subunit E [K02150]
* ATP6V1E1 (116958705): V-type H+-transporting ATPase subunit E [K02150]
* ATP6V1F (116952357): V-type H+-transporting ATPase subunit F [K02151]
* 116944883: V-type proton ATPase subunit G 2-like [K02152]
* ATP6V0E1 (116941434): V-type H+-transporting ATPase subunit e [K02153]
* 116938717: V-type proton ATPase 116 kDa subunit a-like isoform X1 [K02154]
* 116938719: V-type proton ATPase 116 kDa subunit a-like isoform X1 [K02154]
* 116939263: V-type proton ATPase 116 kDa subunit a-like [K02154]
* 116950282: V-type proton ATPase 116 kDa subunit a-like isoform X1 [K02154]
* 116950657: V-type proton ATPase 116 kDa subunit a-like isoform X1 [K02154]
* 116950696: V-type proton ATPase 116 kDa subunit a-like isoform X1 [K02154]
* ATP6V0C (116951664): V-type H+-transporting ATPase 16kDa proteolipid subunit [K02155]
* ATP6V0B (116952000): V-type H+-transporting ATPase 21kDa proteolipid subunit [K03661]
* 116947475: V-type H+-transporting ATPase S1 subunit [K03662]
* ATP6AP1 (116951282): V-type H+-transporting ATPase S1 subunit [K03662]
* 116952397: V-type H+-transporting ATPase S1 subunit [K03662]
* LAMTOR3 (116950955): ragulator complex protein LAMTOR3 [K04370]
* 116937994: LOW QUALITY PROTEIN: clathrin light chain A-like [K04644]
* 116939229: clathrin heavy chain 1 isoform X1 [K04646]
* CLCN7 (116946045): H(+)\/Cl(-) exchange transporter 7 isoform X1 [K05016]
* 116940177: toll-like receptor 3 isoform X1 [K05401]
* 116954901: toll-like receptor 7 [K05404]
* ABCA2 (116955419): ATP-binding cassette, subfamily A (ABC1), member 2 [K05642]
* 116949516: ATP-binding cassette, subfamily A (ABC1), member 5 [K05648]
* ABCB9 (103091804): ATP-binding cassette sub-family B member 9 [K05656]
* PLA2G15 (116944230): group XV phospholipase A2 [K06129; EC 3.1.1.5]
* 116938643: CD63 antigen-like isoform X1 [K06497]
* 116943969: CD63 antigen-like [K06497]
* 116948602: CD63 antigen-like [K06497]
* LAMP1 (116937939): lysosome-associated membrane glycoprotein 1-like [K06528]
* 116954574: lysosome-associated membrane glycoprotein 1-like isoform X1 [K06528]
* 116956285: lysosome-associated membrane glycoprotein 1-like isoform X1 [K06528]
* MTOR (116937995): serine/threonine-protein kinase mTOR [K07203; EC 2.7.11.1]
* RPTOR (116956562): regulatory-associated protein of mTOR isoform X1 [K07204]
* RAB7A (116952352): ras-related protein Rab-7a [K07897; EC 3.6.5.2]
* 116942412: ADP-ribosylation factor-like protein 8B-A [K07955]
* 116947454: ADP-ribosylation factor-like protein 8B-A isoform X1 [K07955]
* 116952396: ADP-ribosylation factor-like protein 8B [K07955]
* GNPTAB (116956412): N-acetylglucosamine-1-phosphotransferase subunits alpha/beta [K08239; EC 2.7.8.17]
* MLST8 (116946184): target of rapamycin complex subunit LST8 [K08266]
* 116945872: biogenesis of lysosome-related organelles complex 1 subunit 4-like isoform X1 [K08366]
* 116950427: syntaxin-17-like [K08491]
* STX17 (116954730): syntaxin-17 isoform X1 [K08491]
* SNAP29 (116939231): synaptosomal-associated protein 29 [K08509]
* 116937107: vesicle-associated membrane protein 8-like [K08512]
* 116958645: vesicle-associated membrane protein 8-like [K08512]
* VAMP7 (116943633): vesicle-associated membrane protein 7 [K08515]
* CTSZ (116939844): cathepsin Z [K08568; EC 3.4.18.1]
* 116942493: transcription factor E3 [K09105]
* GNPTG (116946100): N-acetylglucosamine-1-phosphate transferase, gamma subunit [K10087]
* M6PR (116950536): cation-dependent mannose-6-phosphate receptor [K10089]
* HGSNAT (116956958): heparan-alpha-glucosaminide N-acetyltransferase [K10532; EC 2.3.1.78]
* TELO2 (116945864): telomere length regulation protein [K11137]
* 116939954: AP-2 complex subunit alpha-2-like [K11824]
* 116944580: AP-2 complex subunit alpha-2-like [K11824]
* AP2M1 (116950490): AP-2 complex subunit mu isoform X1 [K11826]
* AP2S1 (116947343): AP-2 complex subunit sigma [K11827]
* SLC17A5 (116941708): MFS transporter, ACS family, solute carrier family 17 (sodium-dependent inorganic phosphate cotransporter), member 5 [K12301]
* 116942504: MFS transporter, ACS family, solute carrier family 17 (sodium-dependent inorganic phosphate cotransporter), member 5 [K12301]
* 116942536: MFS transporter, ACS family, solute carrier family 17 (sodium-dependent inorganic phosphate cotransporter), member 5 [K12301]
* ENTPD4 (116941433): ectonucleoside triphosphate diphosphohydrolase 4 isoform X1 [K12305; EC 3.6.1.6]
* MFSD8 (116955092): MFS transporter, DHA1 family, ceroid-lipofuscinosis neuronal protein 7 [K12307]
* 116943958: beta-galactosidase-like [K12309; EC 3.2.1.23]
* CTBS (116948770): di-N-acetylchitobiase [K12310; EC 3.2.1.-]
* MAN2B1 (116950917): lysosomal alpha-mannosidase [K12311; EC 3.2.1.24]
* GAA (116956654): lysosomal alpha-glucosidase [K12316; EC 3.2.1.20]
* ASAH1 (116947121): acid ceramidase [K12348; EC 3.5.1.23]
* SMPD1 (116943493): LOW QUALITY PROTEIN: sphingomyelin phosphodiesterase [K12350; EC 3.1.4.12]
* CLN8 (116942713): protein CLN8 isoform X1 [K12360]
* 116939875: beta-hexosaminidase subunit alpha-like isoform X1 [K12373; EC 3.2.1.52]
* PSAP (116940383): LOW QUALITY PROTEIN: prosaposin-like [K12382]
* 116956959: prosaposin-like [K12382]
* GM2A (116943010): ganglioside GM2 activator [K12383]
* SCARB2 (116944194): lysosome membrane protein 2 [K12384]
* NPC1 (116946528): Niemann-Pick C1 protein [K12385]
* CTNS (116951236): cystinosin [K12386]
* LAPTM4B (116941650): lysosomal-associated transmembrane protein [K12387]
* 116942635: lysosomal-associated transmembrane protein [K12387]
* SORT1 (116957817): sortilin isoform X1 [K12388]
* CLN3 (116954813): battenin [K12389]
* CLN5 (116943473): ceroid-lipofuscinosis neuronal protein 5 [K12390]
* 116943474: ceroid-lipofuscinosis neuronal protein 5 [K12390]
* AP1G1 (116937425): LOW QUALITY PROTEIN: AP-1 complex subunit gamma-1-like [K12391]
* 116950183: AP-1 complex subunit beta-1-like isoform X1 [K12392]
* 116958411: AP-1 complex subunit beta-1-like isoform X1 [K12392]
* 116938817: AP-1 complex subunit mu-1-like [K12393]
* 116938823: AP-1 complex subunit mu-1-like [K12393]
* 116951955: AP-1 complex subunit mu-1 isoform X1 [K12393]
* 116937384: AP-1 complex subunit sigma-2 isoform X1 [K12394]
* 116950565: AP-1 complex subunit sigma-1A-like isoform X1 [K12394]
* 116942235: AP-3 complex subunit delta-1-like isoform X1 [K12396]
* 116951917: AP-3 complex subunit delta-1-like isoform X1 [K12396]
* AP3B2 (116953581): AP-3 complex subunit beta-2-like [K12397]
* 116956870: AP-3 complex subunit mu-1-like [K12398]
* 116955961: AP-3 complex subunit sigma-1 isoform X1 [K12399]
* AP4B1 (116942483): AP-4 complex subunit beta-1 [K12401]
* AP4M1 (116949614): AP-4 complex subunit mu-1 [K12402]
* AP4S1 (116947929): AP-4 complex subunit sigma-1 isoform X1 [K12403]
* GGA1 (116949600): ADP-ribosylation factor-binding protein GGA1-like [K12404]
* 116951500: ADP-ribosylation factor-binding protein GGA1-like [K12404]
* CTSA (116944295): lysosomal protective protein [K13289; EC 3.4.16.5]
* 116944296: lysosomal protective protein-like [K13289; EC 3.4.16.5]
* 116952018: lysosomal protective protein-like [K13289; EC 3.4.16.5]
* 116943129: NPC intracellular cholesterol transporter 2-like [K13443]
* NPC2 (116950483): NPC intracellular cholesterol transporter 2-like [K13443]
* SUMF1 (116947492): formylglycine-generating enzyme [K13444; EC 1.8.3.7]
* 116958596: two pore calcium channel protein 2 [K14077]
* 116953484: proton-coupled amino acid transporter 1-like isoform X1 [K14209]
* ACP5 (116951842): tartrate-resistant acid phosphatase type 5 [K14379; EC 3.1.3.2]
* 116937793: prostatic acid phosphatase-like isoform X1 [K14410; EC 3.1.3.2]
* SLC15A4 (116939152): solute carrier family 15 (peptide/histidine transporter), member 3/4 [K14638]
* AKT1S1 (116939856): proline-rich AKT1 substrate 1 [K16184]
* RRAGC (116955633): Ras-related GTP-binding protein C/D [K16186]
* LAMTOR5 (116949414): ragulator complex protein LAMTOR5 [K16344]
* BLOC1S2 (116958040): biogenesis of lysosome-related organelles complex 1 subunit 2 isoform X1 [K16750]
* VPS26A (116940287): vacuolar protein sorting-associated protein 26A isoform X1 [K18466]
* 116955911: LOW QUALITY PROTEIN: vacuolar protein sorting-associated protein 26B-like [K18466]
* VPS29 (116944132): vacuolar protein sorting-associated protein 29 [K18467]
* VPS35 (116946000): vacuolar protein sorting-associated protein 35 [K18468]
* AP5S1 (116940562): AP-5 complex subunit sigma-1 [K19024]
* AP5Z1 (116949657): AP-5 complex subunit zeta-1 [K19025]
* SPG11 (116940055): spatacsin [K19026]
* ZFYVE26 (116939461): zinc finger FYVE domain-containing protein 26 [K19027]
* 116958635: lipopolysaccharide-induced tumor necrosis factor-alpha factor homolog [K19363]
* 116937976: vacuolar protein sorting-associated protein 13C-like [K19525]
* 116950717: vacuolar protein sorting-associated protein 13C-like isoform X1 [K19525]
* SNAPIN (116958251): SNARE-associated protein Snapin [K20002]
* 116958432: oxysterol-binding protein-related protein 2-like isoform X1 [K20174]
* VPS11 (116957545): vacuolar protein sorting-associated protein 11 homolog [K20179]
* VPS16 (116937393): vacuolar protein sorting-associated protein 16 homolog [K20180]
* VPS18 (116947913): vacuolar protein sorting-associated protein 18 homolog [K20181]
* VPS33A (116951590): vacuolar protein sorting-associated protein 33A isoform X1 [K20182]
* VPS39 (116947770): vam6/Vps39-like protein [K20183]
* VPS41 (116941014): vacuolar protein sorting-associated protein 41 homolog isoform X1 [K20184]
* BLOC1S1 (116938523): biogenesis of lysosome-related organelles complex 1 subunit 1 [K20185]
* BLOC1S3 (116939558): biogenesis of lysosome-related organelles complex 1 subunit 3 [K20186]
* BLOC1S5 (116946613): biogenesis of lysosome-related organelles complex 1 subunit 5 isoform X1 [K20187]
* BLOC1S6 (116955755): biogenesis of lysosome-related organelles complex 1 subunit 6 [K20188]
* 116952081: dysbindin-like isoform X1 [K20189]
* 116952116: dysbindin-A-like [K20189]
* 116954160: dysbindin-like isoform X1 [K20189]
* LAMTOR1 (116955980): ragulator complex protein LAMTOR1 [K20397]
* LAMTOR2 (116940929): ragulator complex protein LAMTOR2 [K20398]
* LAMTOR4 (116952486): ragulator complex protein LAMTOR4 [K20399]
* DEPTOR (116957593): DEP domain-containing mTOR-interacting protein isoform X1 [K20402]
* TTI1 (116955987): TELO2-interacting protein 1 [K20403]
* 116939146: oxysterol-binding protein 1-like isoform X1 [K20456]
* 116943868: oxysterol-binding protein-related protein 6-like [K20463]
* 116947738: oxysterol-binding protein-related protein 6-like isoform X1 [K20463]
* KXD1 (116941220): kxDL motif-containing protein 1 isoform X1 [K20818]
* BORCS5 (116939937): BLOC-1-related complex subunit 5 isoform X1 [K20819]
* 116944067: uncharacterized protein LOC116944067 isoform X1 [K20820]
* BORCS7 (116941420): BLOC-1-related complex subunit 7 [K20821]
* 116955048: BLOC-1-related complex subunit 8-like [K20822]
* 116938567: natural resistance-associated macrophage protein 2 [K21398]
* FIG4 (116952929): phosphatidylinositol 3,5-bisphosphate 5-phosphatase [K22913; EC 3.1.3.-]
* OSTM1 (116955491): osteopetrosis-associated transmembrane protein 1 [K23863]
* 116950775: LOW QUALITY PROTEIN: dmX-like protein 2 [K24155]
* ROGDI (116939149): protein rogdi [K24628]
* 116939737: WD repeat-containing protein 7-like isoform X1 [K24738]
* LYSET (116939660): transmembrane protein 251 [K26747]
* GPR155 (116948716): lysosomal cholesterol signaling protein [K28455]
* LAMP5 (116939514): lysosome-associated membrane glycoprotein 5 [K28774]

Name of this pathway: Lysosome - Petromyzon marinus (sea lamprey)
KEGG pathway pmrn04142
Class: Cellular Processes > Transport and catabolism

Lysosomes are membrane-delimited organelles in animal cells serving as the cell's main digestive compartment to which all sorts of macromolecules are delivered for degradation. They contain more than 40 hydrolases in an acidic environment (pH of about 5). After synthesis in the ER, lysosomal enzymes are decorated with mannose-6-phosphate residues, which are recognized by mannose-6-phosphate receptors in the trans-Golgi network. They are packaged into clathrin-coated vesicles and are transported to late endosomes. Substances for digestion are acquired by the lysosomes via a series of processes including endocytosis, phagocytosis, and autophagy.
